Galactose metabolism in Nitrobacter hamburgensis X14

Class: Carbohydrate metabolism. Proteins placed by automatic annotation (unreviewed entries).

Member: UDP-glucose 4-epimerase (EC 5.1.3.2). Genes: Nham_3022 (Q1QJ29), Nham_1293 (Q1QNS9)
  UDP-alpha-D-glucose = UDP-alpha-D-galactose [RHEA:22168]
